Riboflavin biosynthesis in Kingella oralis ATCC 51147

Class: Cofactor biosynthesis. Proteins placed by automatic annotation (unreviewed entries).

Sub-pathway: 2-hydroxy-3-oxobutyl phosphate from D-ribulose 5-phosphate
Step 1 of 1: 3,4-dihydroxy-2-butanone-4-phosphate synthase (EC 4.1.99.12). Genes: ribB (GCWU000324_02563, C4GLJ2)
  D-ribulose 5-phosphate = (2S)-2-hydroxy-3-oxobutyl phosphate + formate + H(+) [RHEA:18457]

Sub-pathway: 5-amino-6-(D-ribitylamino)uracil from GTP
Step 1 of 4: GTP cyclohydrolase II (EC 3.5.4.25). Genes: ribA (GCWU000324_00223, C4GH90)
  GTP + 4 H2O = 2,5-diamino-6-hydroxy-4-(5-phosphoribosylamino)-pyrimidine + formate + 2 phosphate + 3 H(+) [RHEA:23704]
Step 2 of 4: diaminohydroxyphosphoribosylaminopyrimidine deaminase (EC 3.5.4.26); 5-amino-6-(5-phosphoribosylamino)uracil reductase (EC 1.1.1.193). Genes: ribD (GCWU000324_03130, C4GN41)
  2,5-diamino-6-hydroxy-4-(5-phosphoribosylamino)-pyrimidine + H2O + H(+) = 5-amino-6-(5-phospho-D-ribosylamino)uracil + NH4(+) [RHEA:21868]
  5-amino-6-(5-phospho-D-ribitylamino)uracil + NADP(+) = 5-amino-6-(5-phospho-D-ribosylamino)uracil + NADPH + H(+) [RHEA:17845]

Sub-pathway: riboflavin from 2-hydroxy-3-oxobutyl phosphate and 5-amino-6-(D-ribitylamino)uracil
Step 1 of 2: 6,7-dimethyl-8-ribityllumazine synthase (EC 2.5.1.78). Genes: ribH (GCWU000324_01596, C4GKU0)
  (2S)-2-hydroxy-3-oxobutyl phosphate + 5-amino-6-(D-ribitylamino)uracil = 6,7-dimethyl-8-(1-D-ribityl)lumazine + phosphate + 2 H2O + H(+) [RHEA:26152]
